Organism: Croceibacterium atlanticum. Proteins placed by automatic annotation (unreviewed entries).

Sub-pathway: L-tryptophan from chorismate
Step 1 of 5: anthranilate synthase (EC 4.1.3.27). Genes: trpE (WYH_00599, A0A0F7KSC1)
  chorismate + L-glutamine = anthranilate + pyruvate + L-glutamate + H(+) [RHEA:21732]
Step 2 of 5: anthranilate phosphoribosyltransferase (EC 2.4.2.18). Genes: trpD (WYH_00601, A0A0F7KR44)
  N-(5-phospho-beta-D-ribosyl)anthranilate + diphosphate = 5-phospho-alpha-D-ribose 1-diphosphate + anthranilate [RHEA:11768]
Step 3 of 5: phosphoribosylanthranilate isomerase (EC 5.3.1.24). Genes: trpF (WYH_00191, A0A0F7KQ48)
  N-(5-phospho-beta-D-ribosyl)anthranilate = 1-(2-carboxyphenylamino)-1-deoxy-D-ribulose 5-phosphate [RHEA:21540]
Step 4 of 5: indole-3-glycerol-phosphate synthase (EC 4.1.1.48). Genes: trpC (WYH_00602, A0A0F7KM67)
  1-(2-carboxyphenylamino)-1-deoxy-D-ribulose 5-phosphate + H(+) = (1S,2R)-1-C-(indol-3-yl)glycerol 3-phosphate + CO2 + H2O [RHEA:23476]
Step 5 of 5: tryptophan synthase (EC 4.2.1.20). Genes: trpA (WYH_00189, A0A0F7KNW6), trpB (WYH_00190, A0A0F7KR05)
  (1S,2R)-1-C-(indol-3-yl)glycerol 3-phosphate + L-serine = D-glyceraldehyde 3-phosphate + L-tryptophan + H2O [RHEA:10532]

Pathway: L-tryptophan biosynthesis (amino-acid biosynthesis) in Croceibacterium atlanticum.
